Fatty acid elongation in Microvirga mediterraneensis
Subsystem of 2754695.3 (emmamglass/ProbioticsAndWomensHealth), a genome-scale metabolic model of Microvirga mediterraneensis. It holds 22 reactions and 14 genes.
The model file names no subsystems; reactions are grouped by the subsystem or pathway that their identifiers have in BiGG, VMH, KEGG or MetaCyc, so a group may be only a fragment of its pathway.
Identifiers like parb:CJU94_27600 are KEGG genes, often of other species, which seem to stand in for this genome's matching genes.

reaction | equation | compartment | EC | gene rule | PMID
rxn06038_c: (3R)-3-Hydroxyacyl-CoA:NADP+ oxidoreductase | (R)-3-Hydroxyacyl-CoA + NADP <=> 3-Oxoacyl-CoA + NADPH + H+ | cytosol | 1.1.1.330, 1.1.1.36 | parb:CJU94_27600 or moc:BB934_14875 | -
rxn06037_c: (3S)-3-Hydroxyacyl-CoA:NAD+ oxidoreductase | (S)-3-Hydroxyacyl-CoA + NAD <=> NADH + H+ + 3-Oxoacyl-CoA | cytosol | 1.1.1.-, 1.1.1.211, 1.1.1.35 | sclo:SCLO_2000770 | -
rxn06216_c: (3S)-3-Hydroxyacyl-CoA hydro-lyase | (S)-3-Hydroxyacyl-CoA <=> trans-2-Enoyl-CoA + H2O | cytosol | 4.2.1.-, 4.2.1.134, 4.2.1.17 | dex:HWD60_13890 | -
rxn20503_c: Palmitoyl-Coa Deacylase | H2O + Palmitoyl-CoA => CoA + H+ + Palmitate | cytosol | 3.1.2.2, 3.1.2.22 | amr:AM1_5232 | -
rxn34739_c: 3-Hydroxyacyl-Coa Dehydrogenase (C16:0) | 3-Oxopalmitoyl-CoA + NADH + H+ <=> NAD + (S)-3-Hydroxyhexadecanoyl-CoA | cytosol | 1.1.1.211, 1.1.1.35 | sclo:SCLO_2000770 or cbw:RR42_s3042 or moc:BB934_15620 or moc:BB934_07640 | -
rxn34733_c: Enoyl-Coa Hydratase (C16:0) | (S)-3-Hydroxyhexadecanoyl-CoA <=> (2E)-Hexadecenoyl-CoA + H2O | cytosol | 4.2.1.17, 4.2.1.74 | moc:BB934_11470 or dex:HWD60_13890 or moc:BB934_07640 or moc:BB934_26925 | -
rxn34736_c: 3-Hydroxyacyl-Coa Dehydrogenase (C10:0) | 3-Oxodecanoyl-CoA + NADH + H+ <=> NAD + (S)-Hydroxydecanoyl-CoA | cytosol | 1.1.1.211, 1.1.1.35 | sclo:SCLO_2000770 or cbw:RR42_s3042 or moc:BB934_15620 | -
rxn34730_c: Enoyl-Coa Hydratase (C10:0) | (S)-Hydroxydecanoyl-CoA <=> (2E)-Decenoyl-CoA + H2O | cytosol | 4.2.1.17, 4.2.1.74 | moc:BB934_11470 or dex:HWD60_13890 or moc:BB934_07640 or moc:BB934_26925 | -
rxn34737_c: 3-Hydroxyacyl-Coa Dehydrogenase (C12:0) | 3-Oxododecanoyl-CoA + NADH + H+ <=> NAD + (S)-3-Hydroxydodecanoyl-CoA | cytosol | 1.1.1.211, 1.1.1.35 | sclo:SCLO_2000770 or cbw:RR42_s3042 or moc:BB934_15620 or moc:BB934_07640 | -
rxn34731_c: Enoyl-Coa Hydratase (C12:0) | (S)-3-Hydroxydodecanoyl-CoA <=> (2E)-Dodecenoyl-CoA + H2O | cytosol | 4.2.1.17, 4.2.1.74 | moc:BB934_11470 or dex:HWD60_13890 or moc:BB934_07640 or moc:BB934_26925 | -
rxn34738_c: 3-Hydroxyacyl-Coa Dehydrogenase (C14:0) | 3-Oxotetradecanoyl-CoA + NADH + H+ <=> NAD + (S)-3-Hydroxytetradecanoyl-CoA | cytosol | 1.1.1.211, 1.1.1.35 | sclo:SCLO_2000770 or cbw:RR42_s3042 or moc:BB934_15620 or moc:BB934_07640 | -
rxn34732_c: Enoyl-Coa Hydratase (C14:0) | (S)-3-Hydroxytetradecanoyl-CoA <=> (2E)-Tetradecenoyl-CoA + H2O | cytosol | 4.2.1.17, 4.2.1.74 | moc:BB934_11470 or dex:HWD60_13890 or moc:BB934_07640 or moc:BB934_26925 | -
rxn19982_c: 3-ketoacyl-CoA thiolase | CoA + 3-Oxododecanoyl-CoA <=> Acetyl-CoA + Decanoyl-CoA | cytosol | 2.3.1.16 | moc:BB934_00300 | -
rxn19980_c: Acetyl-Coa C-Acyltransferase, Putative / 3-Ketoacyl-Coa Thiolase, Putative | Acetyl-CoA + Butyryl-CoA <=> 3-Oxohexanoyl-CoA + CoA | cytosol | 2.3.1.16, 2.3.1.9 | moc:BB934_07645 or moc:BB934_14245 or moc:BB934_14880 or moc:BB934_00300 | -
rxn34734_c: 3-Hydroxyacyl-Coa Dehydrogenase (C6:0) | NADH + H+ + 3-Oxohexanoyl-CoA <=> NAD + (S)-Hydroxyhexanoyl-CoA | cytosol | 1.1.1.211, 1.1.1.35 | sclo:SCLO_2000770 or cbw:RR42_s3042 or moc:BB934_15620 or moc:BB934_07640 | -
rxn34728_c: Enoyl-Coa Hydratase (C6:0) | (S)-Hydroxyhexanoyl-CoA <=> (2E)-Hexenoyl-CoA + H2O | cytosol | 4.2.1.-, 4.2.1.17, 4.2.1.74 | moc:BB934_11470 or dex:HWD60_13890 or moc:BB934_07640 or moc:BB934_26925 | -
rxn19979_c: 3-ketoacyl-CoA thiolase | CoA + 3-Oxopalmitoyl-CoA <=> Acetyl-CoA + Myristoyl-CoA | cytosol | 2.3.1.155, 2.3.1.16 | moc:BB934_00300 | -
rxn19989_c: Acetyl-Coa C-Acyltransferase, Putative / 3-Ketoacyl-Coa Thiolase, Putative | Acetyl-CoA + Hexanoyl-CoA <=> CoA + 3-Oxooctanoyl-CoA | cytosol | 2.3.1.16 | moc:BB934_00300 | -
rxn34735_c: 3-Hydroxyacyl-Coa Dehydrogenase (C8:0) | 3-Oxooctanoyl-CoA + NADH + H+ <=> NAD + (S)-Hydroxyoctanoyl-CoA | cytosol | 1.1.1.211, 1.1.1.35 | sclo:SCLO_2000770 or cbw:RR42_s3042 or moc:BB934_15620 or moc:BB934_07640 | -
rxn34729_c: Enoyl-Coa Hydratase (C8:0) | (S)-Hydroxyoctanoyl-CoA <=> (2E)-Octenoyl-CoA + H2O | cytosol | 4.2.1.17, 4.2.1.74 | moc:BB934_11470 or dex:HWD60_13890 or moc:BB934_07640 or moc:BB934_26925 | -
rxn19986_c: 3-ketoacyl-CoA thiolase | CoA + 3-Oxotetradecanoyl-CoA <=> Acetyl-CoA + Lauroyl-CoA | cytosol | 2.3.1.16 | moc:BB934_00300 | -
rxn19988_c: 3-ketoacyl-CoA thiolase | CoA + 3-Oxodecanoyl-CoA <=> Acetyl-CoA + Octanoyl-CoA | cytosol | 2.3.1.16 | moc:BB934_00300 | -